IMP biosynthesis via de novo pathway in Microbacterium ulmi

Class: Purine metabolism. Proteins placed by automatic annotation (unreviewed entries).

Sub-pathway: IMP from 5-formamido-1-(5-phospho-D-ribosyl)imidazole-4-carboxamide
Step 1 of 1: IMP cyclohydrolase (EC 3.5.4.10); phosphoribosylaminoimidazolecarboxamide formyltransferase (EC 2.1.2.3). Genes: purH (HLA99_15895, A0A7Y2M587)
  IMP + H2O = 5-formamido-1-(5-phospho-D-ribosyl)imidazole-4-carboxamide [RHEA:18445]
  (6R)-10-formyltetrahydrofolate + 5-amino-1-(5-phospho-beta-D-ribosyl)imidazole-4-carboxamide = 5-formamido-1-(5-phospho-D-ribosyl)imidazole-4-carboxamide + (6S)-5,6,7,8-tetrahydrofolate [RHEA:22192]

Sub-pathway: N(1)-(5-phospho-D-ribosyl)glycinamide from 5-phospho-alpha-D-ribose 1-diphosphate
Step 1 of 2: amidophosphoribosyltransferase (EC 2.4.2.14). Genes: purF (HLA99_06430, A0A7Y2LZA2)
  5-phospho-beta-D-ribosylamine + L-glutamate + diphosphate = 5-phospho-alpha-D-ribose 1-diphosphate + L-glutamine + H2O [RHEA:14905]
Step 2 of 2: phosphoribosylamine--glycine ligase (EC 6.3.4.13). Genes: purD (HLA99_06500, A0A7Y2LZ34)
  5-phospho-beta-D-ribosylamine + glycine + ATP = N(1)-(5-phospho-beta-D-ribosyl)glycinamide + ADP + phosphate + H(+) [RHEA:17453]

Sub-pathway: N(2)-formyl-N(1)-(5-phospho-D-ribosyl)glycinamide from N(1)-(5-phospho-D-ribosyl)glycinamide (10-formyl THF route)
Step 1 of 1: phosphoribosylglycinamide formyltransferase 1 (EC 2.1.2.2). Genes: purN (HLA99_15890, A0A7Y2M349)
  N(1)-(5-phospho-beta-D-ribosyl)glycinamide + (6R)-10-formyltetrahydrofolate = N(2)-formyl-N(1)-(5-phospho-beta-D-ribosyl)glycinamide + (6S)-5,6,7,8-tetrahydrofolate + H(+) [RHEA:15053]

Sub-pathway: 5-amino-1-(5-phospho-D-ribosyl)imidazole from N(2)-formyl-N(1)-(5-phospho-D-ribosyl)glycinamide
Step 1 of 2: phosphoribosylformylglycinamidine synthase (EC 6.3.5.3). Genes: purS (HLA99_06580, A0A7Y2LZC5), purL (HLA99_14490, A0A7Y2M254)
  N(2)-formyl-N(1)-(5-phospho-beta-D-ribosyl)glycinamide + L-glutamine + ATP + H2O = 2-formamido-N(1)-(5-O-phospho-beta-D-ribosyl)acetamidine + L-glutamate + ADP + phosphate + H(+) [RHEA:17129]
Step 1 of 2: phosphoribosylformylglycinamidine synthase (EC 6.3.5.3); glutaminase (EC 3.5.1.2). Genes: purQ (HLA99_06585, A0A7Y2PZP6)
  N(2)-formyl-N(1)-(5-phospho-beta-D-ribosyl)glycinamide + L-glutamine + ATP + H2O = 2-formamido-N(1)-(5-O-phospho-beta-D-ribosyl)acetamidine + L-glutamate + ADP + phosphate + H(+) [RHEA:17129]
  L-glutamine + H2O = L-glutamate + NH4(+) [RHEA:15889]
Step 2 of 2: phosphoribosylformylglycinamidine cyclo-ligase (EC 6.3.3.1). Genes: purM (HLA99_06435, A0A7Y2PZN7)
  2-formamido-N(1)-(5-O-phospho-beta-D-ribosyl)acetamidine + ATP = 5-amino-1-(5-phospho-beta-D-ribosyl)imidazole + ADP + phosphate + H(+) [RHEA:23032]

Sub-pathway: 5-amino-1-(5-phospho-D-ribosyl)imidazole-4-carboxylate from 5-amino-1-(5-phospho-D-ribosyl)imidazole (N5-CAIR route)
Step 1 of 2: 5-(carboxyamino)imidazole ribonucleotide synthase (EC 6.3.4.18). Genes: purK (HLA99_05940, A0A7Y2LYZ1)
  5-amino-1-(5-phospho-beta-D-ribosyl)imidazole + hydrogencarbonate + ATP = 5-carboxyamino-1-(5-phospho-D-ribosyl)imidazole + ADP + phosphate + 2 H(+) [RHEA:19317]
Step 2 of 2: 5-(carboxyamino)imidazole ribonucleotide mutase (EC 5.4.99.18). Genes: purE (HLA99_05945, A0A7Y2LYW8)
  5-carboxyamino-1-(5-phospho-D-ribosyl)imidazole + H(+) = 5-amino-1-(5-phospho-D-ribosyl)imidazole-4-carboxylate [RHEA:13193]

Sub-pathway: 5-amino-1-(5-phospho-D-ribosyl)imidazole-4-carboxamide from 5-amino-1-(5-phospho-D-ribosyl)imidazole-4-carboxylate
Step 1 of 2: phosphoribosylaminoimidazolesuccinocarboxamide synthase (EC 6.3.2.6). Genes: purC (HLA99_06515, A0A7Y2M0F3)
  5-amino-1-(5-phospho-D-ribosyl)imidazole-4-carboxylate + L-aspartate + ATP = (2S)-2-[5-amino-1-(5-phospho-beta-D-ribosyl)imidazole-4-carboxamido]succinate + ADP + phosphate + 2 H(+) [RHEA:22628]

Sub-pathway: formate from 10-formyl-5,6,7,8-tetrahydrofolate
Step 1 of 1: formyltetrahydrofolate deformylase (EC 3.5.1.10). Genes: purU (HLA99_07650, A0A7Y2LZK5)
  (6R)-10-formyltetrahydrofolate + H2O = (6S)-5,6,7,8-tetrahydrofolate + formate + H(+) [RHEA:19833]
